Organism: Brassica rapa FPsc
Source: Brapa_fpscCyc enzyme list, placed on PMN pathways by enzyme name (computationally predicted pathway/genome database)

Steps:
1. gibberellin A12 + 2-oxoglutarate + dioxygen => gibberellin A15 (open lactone form) + succinate + CO2 (EC 1.14.11)
   enzyme: (gibberellin-12), 2-oxoglutarate:oxygen oxidoreductase, encoded by Brara.J02494, Brara.K00199, Brara.F02134, Brara.C04675, Brara.H00465, Brara.C00284, Brara.B00236, Brara.A01538, Brara.B01516, Brara.J00742
2. gibberellin A15 (open lactone form) + dioxygen + 2-oxoglutarate => gibberellin A24 + H2O + CO2 + succinate (EC 1.14.11)
   enzyme: (gibberellin-15), 2-oxoglutarate:oxygen oxidoreductase, encoded by Brara.J02494, Brara.K00199, Brara.F02134, Brara.C04675, Brara.H00465, Brara.C00284, Brara.B00236, Brara.A01538, Brara.B01516, Brara.J00742
3. gibberellin A24 + dioxygen + 2-oxoglutarate => H+ + gibberellin A9 + 2 CO2 + succinate (EC 1.14.11)
   enzyme: (gibberellin-24), 2-oxoglutarate:oxygen oxidoreductase, encoded by Brara.I01520, Brara.J02494, Brara.K00712, Brara.K00171, Brara.K00199, Brara.K01112, Brara.F02134, Brara.C02949, Brara.C04675, Brara.H00465, Brara.C00284, Brara.B00236, Brara.A01538, Brara.B01516, Brara.C02981, Brara.E03652, Brara.J00742, Brara.A02508, Brara.A01590, Brara.A01381, Brara.A03933
4. gibberellin A9 + 2-oxoglutarate + dioxygen => gibberellin A4 + succinate + CO2 (EC 1.14.11)
   no enzyme is linked to this step in the database
5. gibberellin A24 + 2-oxoglutarate + dioxygen => H+ + gibberellin A25 + CO2 + succinate (EC 1.14.11)
   no enzyme is linked to this step in the database
   follows step 2
6. gibberellin A25 + 2-oxoglutarate + dioxygen => gibberellin A13 + succinate + CO2 (EC 1.14.11)
   no enzyme is linked to this step in the database
7. gibberellin A24 + 2-oxoglutarate + dioxygen => gibberellin A36 + succinate + CO2 (EC 1.14.11)
   no enzyme is linked to this step in the database
   follows step 2

Genes (21): Brara.J02494, Brara.K00199, Brara.F02134, Brara.C04675, Brara.H00465, Brara.C00284, Brara.B00236, Brara.A01538, Brara.B01516, Brara.J00742, Brara.I01520, Brara.K00712, Brara.K00171, Brara.K01112, Brara.C02949, Brara.C02981, Brara.E03652, Brara.A02508, Brara.A01590, Brara.A01381, Brara.A03933

Pathway name: gibberellin biosynthesis I (non C-3, non C-13 hydroxylation)

Identifier: PWY-5070
Synonyms: gibberellin biosynthesis I (late C-3 hydroxylation); gibberellin biosynthesis I (late C-13 hydroxylation)
Pathway class: Gibberellin biosynthesis
Linked pathways: gibberellin A12 -> GA12 biosynthesis
Evidence in the reference record: experimental
References: PMID 5638147, 11986764, 15075394

Summary (from the reference record of this pathway):
General Information: At the time of this review, 136 fully characterized gibberellins (starting with GA1 [PMID 5638147]) have been identified in more than a hundred vascular plant species, seven bacteria and seven fungi [PMID 11986764]. Of these gibberellins only a few have biological activity. Many of the GAs identified early in the history of the discovery of these hormones are the ones which possess the highest biological activity. These include GA1, GA3, GA4, GA5, GA6 and GA7. GA1 is the most active GA for stem elongation in Zea mays and Pisum sativum, while GA4 is the most active GA in Cucurbitaceae and in Arabidopsis thaliana. GA3 (gibberellic acid), on the other hand, has been identified in more than 40 plants and is the major GA in the fungus Gibberella fujikuroi. GA3 is used commercially to promote seed germination, stem elongation and fruit growth. In Lolium, GA5 and GA6 have been shown to enhance flowering, whilst GA1 and GA4 enhanced stem elongation [PMID 12475622]. Gibberellins are diterpenes which, in higher plants, are synthesized in the plastids from glyceraldehyde-3-phosphate and pyruvate via the isopentenyl diphosphate (IPP). They all have either 19 or 20 carbon units grouped into either four or five ring systems (see C20 skeleton and C19 skeleton, respectively). The fifth ring is a lactone ring. GAs containing a tetracyclic ent-gibberellane structure (C20 skeleton) are called C20-GAs, whereas GAs containing a pentacyclic 20-nor-ent-gibberellane structure (C19 skeleton) are called C19-GAs. C20-GAs do not usually have biological activity but can be metabolized to active C19-GAs (note that not all C19-GAs are bioactive). Gibberellins are believed to be synthesized in young tissues of the shoot and also the developing seed. It is uncertain whether young root tissues also produce gibberellins. There is also some evidence that leaves may be the source of some biosynthesis. Active gibberellins show many physiological effects, each depending on the type of gibberellin present as well as the species of plant. Some of the physiological processes stimulated by gibberellins are: i) stimulation of stem elongation by stimulating cell division and elongation, ii) stimulation of bolting/flowering in response to long days, iii) interruption of seed dormancy in plants requiring stratification or light to induce germination, iv) stimulation of enzyme production (α-amylases) in germinating cereal grains for mobilization of seed reserves, v) induction of maleness in dioecious flowers (sex expression), vi) parthenocarpic (seedless) fruit development, and vii) delay of senescence in leaves and citrus fruits. Certain commercial chemicals which are used to stunt growth do so in part because they block the synthesis of gibberellins. Some of these chemicals are phosphon D, amo-1618, cycocel, ancymidol and paclobutrazol (more inhibitors of GA biosynthesis can be found in ). During active growth, the plant will maintain giberellin homeostasis by metabolizing most gibberellins by rapid hydroxylation to inactive conjugates. Active gibberellin A3 is degraded much slower which helps to explain the symptoms observed in the disease bakanae caused by the rice pathogen Gibberella fujikuroi. This pathogen produces large amounts of GA3 which it secretes. Inactive conjugates might be stored or translocated via the phloem and xylem before their release (activation) at the proper time and in the proper tissue. This Pathways: GA12, the first true gibberellin is synthesized in plastids (see GA12 biosynthesis). It is then further oxidized in the cytosol to a wide range of gibberellins. Depending on the sequence of hydroxylation at the 3β- and 13-positions, parallel pathways branch from GA12 to the C19-GAs, the number and prevalence of these branch pathways varying from species to species. The presence of the non 3, 13-hydroxylation branch pathway (also known as late 3, 13-hydroxylation), a pathway originating from GA12 and leading to the hydroxylated C19 GA4 has been demonstrated in many species including rice, wheat and Arabidopsis thaliana [PMID 15075394, 16160850, 2236013]. Enzymes: The reactions of this pathway are catalyzed by 2-oxoglutarate-dependent dioxygenases. The first enzyme, gibberellin 20-oxidase, catalyzes the removal of C-20, thereby forming the C19-skeleton in GA4. This enzyme performs the sequential oxidation of C-20 to the alcohol and aldehyde, followed by the removal of the C atom through formation of the 4, 10-lactone ring. The alcohol intermediate (GA15) must be in its open lactone form (free alcohol) to be catalyzed by the enzyme. It is however extracted from plants in its closed δ-lactone form (gibberellin A15 (closed lactone form)) which is no longer oxidized by GA20-oxidases. Although it is not certain whether this form occurs naturally in planta or is an artifact of the extraction procedure, it is interesting to note that spinach cell-free extracts contain an enzyme able to catalyze the conversion of the δ-lactone form to its free alcohol form. Additional oxidation reactions leading to the formation of growth-active GAs such as GA4 are performed by gibberellin 3-oxidases which, depending on the species, are varyingly regiospecific.
